MapMan bin: Protein biosynthesis > cytosolic ribosome > small subunit (SSU) > SSU proteome > RPS27a component
Species: Galdieria sulphuraria
Database: MapMan bin assignment (Mercator4 X4, Ensembl Plants 39)
Identifier: 17.1.2.1.29
Parent bin: Protein biosynthesis > cytosolic ribosome > small subunit (SSU) > SSU proteome

Genes assigned to this bin (1):
- Gasu_49630 (40S ribosomal protein S27Ae)
